# DNA damage response > nucleotide excision repair (NER) > DNA repair endonuclease (XPG)

Organism: Tripterygium wilfordii
Source: MapMan bin assignment (PLAZA 5.0)

Genes assigned to this bin (1):
- TWI56G1339

Identifier: 14.6.5
Parent bin: DNA damage response > nucleotide excision repair (NER)
